Organism: Streptococcus cuniculi. Proteins placed by automatic annotation (unreviewed entries).

Sub-pathway: acetyl-CoA from myo-inositol
Step 5 of 7: 5-dehydro-2-deoxygluconokinase (EC 2.7.1.92). Genes: iolC (BU202_06190, A0A1Q8E739)
  5-dehydro-2-deoxy-D-gluconate + ATP = 6-phospho-5-dehydro-2-deoxy-D-gluconate + ADP + H(+) [RHEA:13497]

Pathway: myo-inositol degradation into acetyl-CoA (polyol metabolism) in Streptococcus cuniculi.
